Urate degradation in Mixia osmundae IAM 14324

Class: Purine metabolism. Proteins placed by automatic annotation (unreviewed entries).

Sub-pathway: (S)-allantoin from urate
Step 1 of 3: factor independent urate hydroxylase (EC 1.7.3.3). Genes: Mo03923 (E5Q_03923, G7E365)
  urate + O2 + H2O = 5-hydroxyisourate + H2O2 [RHEA:21368]
